Organism: Cupriavidus cauae. Proteins placed by automatic annotation (unreviewed entries).

Sub-pathway: AMP from IMP
Step 1 of 2: adenylosuccinate synthase (EC 6.3.4.4). Genes: purA (F1599_18580, A0A5M8A7Q7)
  IMP + L-aspartate + GTP = N(6)-(1,2-dicarboxyethyl)-AMP + GDP + phosphate + 2 H(+) [RHEA:15753]
Step 2 of 2: adenylosuccinate lyase (EC 4.3.2.2). Genes: purB (F1599_13445, A0A5M8APH5)
  (2S)-2-[5-amino-1-(5-phospho-beta-D-ribosyl)imidazole-4-carboxamido]succinate = 5-amino-1-(5-phospho-beta-D-ribosyl)imidazole-4-carboxamide + fumarate [RHEA:23920]
  N(6)-(1,2-dicarboxyethyl)-AMP = fumarate + AMP [RHEA:16853]

Pathway: AMP biosynthesis via de novo pathway (purine metabolism) in Cupriavidus cauae.
